One subsystem of 1547448.3 (emmamglass/ProbioticsAndWomensHealth), a genome-scale metabolic model of Arachnia rubra: 49 reactions and 67 genes.
The model file names no subsystems; reactions are grouped by the subsystem or pathway that their identifiers have in BiGG, VMH, KEGG or MetaCyc, so a group may be only a fragment of its pathway.
Identifiers like ami:Amir_3134 are KEGG genes, often of other species, which seem to stand in for this genome's matching genes.

reaction | equation | compartment | EC | gene rule | PMID
(S)-4-Amino-5-oxopentanoate 4,5-aminomutase | L-Glutamate1-semialdehyde <=> 5-Aminolevulinate | cytosol | 5.4.3.8 | ami:Amir_3134 or ppc:HMPREF9154_1797 or tpr:Tpau_0071 or ckp:ckrop_1905 | -
5-Aminolevulinate hydro-lyase(adding 5-aminolevulinate and | 2 5-Aminolevulinate => 2 H2O + H+ + Porphobilinogen | cytosol | 4.2.1.24 | ppc:HMPREF9154_1798 | -
(4-[2-carboxyethyl]-3-[carboxymethyl]pyrrol-2-yl)methyltransferase (hydrolysing) | 4 Porphobilinogen + H2O => Hydroxymethylbilane + 4 NH3 | cytosol | 2.5.1.61, 4.3.1.8 | ppc:HMPREF9154_1805 or ppc:HMPREF9154_1799 | -
Hydroxymethylbilane hydro-lyase(cyclizing) | Hydroxymethylbilane <=> H2O + UroporphyrinogenIII | cytosol | 4.2.1.75 | ial:IALB_0540 or ppc:HMPREF9154_0442 | -
Uroporphyrinogen Methyltransferase | UroporphyrinogenIII + 2 S-Adenosyl-L-methionine <=> Precorrin 2 + 2 S-Adenosyl-homocysteine + H+ | cytosol | 2.1.1.107 | ppc:HMPREF9154_1257 or git:C6V83_09205 or ppc:HMPREF9154_0442 | -
S-Adenosyl-L-Methionine:1-Precorrin-6Y C5,15-Methyltransferase (C-12-Decarboxylating) | Precorrin 6B + 2 S-Adenosyl-L-methionine <=> Precorrin 8 + CO2 + 2 S-Adenosyl-homocysteine + 2 H+ | cytosol | 2.1.1.132 | ppc:HMPREF9154_1253 or strd:NI25_31395 | -
S-Adenosyl-L-Methionine:Cobalt-Precorrin-5B (C1)-Methyltransferase | Cobalt-precorrin 5B + S-Adenosyl-L-methionine <=> Cobalt-precorrin 6 + S-Adenosyl-homocysteine + H+ | cytosol | 2.1.1.195 | fpr:FP2_02770 or pth:PTH_0951 or fpa:FPR_29210 or fpra:CG447_11805 | -
S-adenosyl-L-methionine:precorrin-4 C11 methyltransferase | Precorrin 4 + S-Adenosyl-L-methionine <=> Precorrin 5 + S-Adenosyl-homocysteine + H+ | cytosol | 2.1.1.133 | eke:EK0264_05925 | -
Precorrin-4 C11-Methyltransferase | Cobalt-precorrin 4 + S-Adenosyl-L-methionine <=> Cobalt-precorrin 5 + S-Adenosyl-homocysteine | cytosol | 2.1.1.133 | eke:EK0264_05925 | -
Precorrin 5 <=> Precorrin 6X | H2O + S-Adenosyl-L-methionine + Precorrin 5 <=> Precorrin 6A + S-Adenosyl-homocysteine + Acetate + 2 H+ | cytosol | 2.1.1.152 | ica:Intca_0163 or dni:HX89_07885 | -
S-Adenosyl-L-methionine:precorrin-3B C17-methyltransferase | Precorrin 3B + S-Adenosyl-L-methionine <=> Precorrin 4 + S-Adenosyl-homocysteine + 2 H+ | cytosol | 2.1.1.131 | teh:GKE56_09805 | -
precorrin-3B C17-methyltransferase | Cobalt-precorrin 3 + S-Adenosyl-L-methionine <=> Cobalt-precorrin 4 + S-Adenosyl-homocysteine + H+ | cytosol | 2.1.1.131 | teh:GKE56_09805 | -
S-Adenosyl-L-methionine:precorrin-4 C20-methyltransferase | S-Adenosyl-L-methionine + Precorrin 2 <=> Precorrin 3A + S-Adenosyl-homocysteine + H+ | cytosol | 2.1.1.130 | teh:GKE56_09805 | -
S-adenosyl-L-methionine:cobalt-factor-II C20-methyltransferase | S-Adenosyl-L-methionine + Cobalt-precorrin 2 <=> Cobalt-factor III + S-Adenosyl-homocysteine + H+ | cytosol | 2.1.1.151 | teh:GKE56_09805 | -
precorrin-3A,NADH:oxygen oxidoreductase (20-hydroxylating) | Precorrin 3A + NADH + O2 + 2 H+ <=> Precorrin 3B + H2O + NAD | cytosol | 1.14.13.83 | mph:MLP_03490 | -
precorrin-6Y:NADP+ oxidoreductase | NADP + Precorrin 6B <=> Precorrin 6A + NADPH + H+ | cytosol | 1.3.1.54 | ppc:HMPREF9154_1259 | -
precorrin-6A reductase | NADPH + 2 H+ + Cobalt-precorrin 6 <=> Cobalt-precorrin 6B + NADP | cytosol | 1.3.1.54 | ppc:HMPREF9154_1259 | -
Precorrin 8X 11,12-methylmutase | 3 H+ + Precorrin 8 <=> Hydrogenobyrinate | cytosol | 5.4.1.2, 5.4.99.61 | ppc:HMPREF9154_1241 | -
rxn06887 | Hydrogenobyrinate + 2 H2O + 2 ATP + 2 L-Glutamine <=> Hydrogenobyrinate diamide + 2 ADP + 2 Phosphate + 2 L-Glutamate + 2 H+ | cytosol | 6.3.5.9 | ppc:HMPREF9154_1256 | -
Cobyrinate:L-Glutamine Amido-Ligase (Adp-Forming) | Cobyrinate + 2 H2O + 2 ATP + 2 L-Glutamine <=> Cob(II)yrinate diamide + 2 ADP + 2 Phosphate + 2 L-Glutamate + 2 H+ | cytosol | 6.3.5.11 | ppc:HMPREF9154_1256 | -
adenosylcobyric acid synthase (glutamine-hydrolysing) | 4 H2O + 4 ATP + 4 L-Glutamine + Adenosyl cobyrinate diamide <=> Adenosylcobyric acid + 4 ADP + 4 Phosphate + 4 L-Glutamate + 4 H+ | cytosol | 6.3.5.10 | caa:Caka_2023 or ppc:HMPREF9154_1122 | -
Adenosylcobinamide-Phosphate Synthase | (R)-1-Aminopropan-2-yl phosphate + Adenosylcobyric acid + ATP <=> Adenosyl cobinamide phosphate + ADP + Phosphate + H+ | cytosol | 6.3.1.10 | ppc:HMPREF9154_1121 | -
rxn04413 | GTP + Adenosyl cobinamide <=> GDP + H+ + Adenosyl cobinamide phosphate | cytosol | 2.7.1.156 | ppc:HMPREF9154_1119 | -
Adenosyl cobinamide phosphate guanyltransferase | GTP + Adenosyl cobinamide phosphate <=> Adenosylcobinamide-GDP + PPi | cytosol | 2.7.7.62 | ppc:HMPREF9154_1119 | -
Cobs | Adenosylcobinamide-GDP + alpha-Ribazole <=> H+ + GMP + Calomide | cytosol | 2.7.8.26 | ppc:HMPREF9154_1120 | -
Atp:Cob(I)Alamin Co-Beta-Adenosyltransferase | Cbl + ATP <=> Calomide + Triphosphate | cytosol | 2.5.1.17 | tto:Thethe_02117 or ppc:HMPREF9154_1424 or tdf:H9L22_02590 or ppc:HMPREF9154_1255 | -
ATP:cobinamide Cobeta-adenosyltransferase | Cobinamide + ATP <=> Triphosphate + Adenosyl cobinamide | cytosol | 2.5.1.17 | tto:Thethe_02117 or ppc:HMPREF9154_1424 or ppc:HMPREF9154_1255 | -
ATP:cob(I)yrinic acid-a,c-diamide Cobeta-adenosyltransferase | Cob(I)yrinate diamide + ATP <=> Adenosyl cobyrinate diamide + Triphosphate | cytosol | 2.5.1.17 | tto:Thethe_02117 or ppc:HMPREF9154_1424 or ppc:HMPREF9154_1255 | -
adenosylcobyric acid:(R)-1-aminopropan-2-ol ligase (ADP-forming) | 1-Aminopropan-2-ol + ATP + Adenosylcobyric acid <=> ADP + Phosphate + H+ + Adenosyl cobinamide | cytosol | 6.3.1.10 | ppc:HMPREF9154_1121 | -
Adenosyl cobinamide kinase | Adenosyl cobinamide + ATP <=> Adenosyl cobinamide phosphate + ADP + H+ | cytosol | 2.7.1.156 | ppc:HMPREF9154_1119 | -
Hydrogenobyrinic-Acid-A,C-Diamide:Cobalt Cobalt-Ligase (Adp-Forming) | Co2+ + H2O + ATP + Hydrogenobyrinate diamide <=> ADP + Phosphate + 5 H+ + Cob(II)yrinate diamide | cytosol | 6.6.1.2 | nao:Y958_01120 or mph:MLP_03840 or ppc:HMPREF9154_2920 | -
S-Adenosyl-L-methionine:uroporphyrin-III C-methyltransferase | NAD + Precorrin 2 <=> NADH + 2 H+ + Sirohydrochlorin | cytosol | 1.3.1.76 | git:C6V83_09205 | -
Anaerobic Cobalt Chelatase | Sirohydrochlorin + Co2+ <=> Cobalt-precorrin 2 + 2 H+ | cytosol | 4.99.1.3 | kal:KALB_1452 or srj:SRO_5604 | -
Sirohydrochlorin Ferrochelatase | Sirohydrochlorin + Fe2+ <=> Siroheme + 2 H+ | cytosol | 4.99.1.4 | git:C6V83_09205 | -
Uroporphyrinogen Iii Decarboxylase | 4 H+ + UroporphyrinogenIII => 4 CO2 + CoproporphyrinogenIII | cytosol | 4.1.1.37 | ppc:HMPREF9154_1801 or ppc:HMPREF9154_0837 | -
Coproporphyrinogen-Iii:S-Adenosyl-L-Methionine Oxidoreductase(Decarboxylating) | CoproporphyrinogenIII + 2 S-Adenosyl-L-methionine <=> 2 L-Methionine + 2 5'-Deoxyadenosine + 2 CO2 + ProtoporphyrinogenIX | cytosol | 1.3.98.3, 1.3.99.22 | sti:Sthe_2394 or csr:Cspa_c34350 | -
Protoporphyrinogen Oxidase (Ppox) | 2 ProtoporphyrinogenIX + 3 O2 <=> 2 Protoporphyrin + 6 H2O | cytosol | 1.3.3.4 | ppc:HMPREF9154_1800 or actt:DDD63_01755 or krs:EQG70_02115 or gar:AOZ07_01675 | -
FCLT | Fe2+ + Protoporphyrin <=> Heme + 2 H+ | cytosol | 4.99.1.1 | soo:FBF35_02515 or ppc:HMPREF9154_1803 | -
Magnesium-protoporphyrin IX chelatase | Mg + H2O + ATP + Protoporphyrin <=> Mg-protoporphyrin IX + ADP + Phosphate + 3 H+ | cytosol | 6.6.1.1 | mka:MK0192 or erz:ER308_09810 or ppc:HMPREF9154_2918 or mph:MLP_03200 or paut:Pdca_14000 or gsn:YC6258_00107 or ppc:HMPREF9154_2917 | -
protoporphyrinogen IX:menaquinone oxidoreductase | ProtoporphyrinogenIX + 3 mql7 <=> Protoporphyrin + 3 Menaquinol | cytosol | 1.3.5.3 | ppc:HMPREF9154_0042 | -
RXN-5285 | Divinylprotochlorophyllide + NADPH + H+ <=> Divinyl chlorophyllide a + NADP | cytosol | 1.3.1.33 | cgc:Cyagr_2400 | -
4VCR | NADP + Chlorophyllide <=> NADPH + H+ + Divinyl chlorophyllide a | cytosol | 1.3.1.75 | paa:Paes_1217 | -
Chlorophyllide-a:NADP+ 7,8-oxidoreductase | Chlorophyllide + NADP <=> Protochlorophyllide + NADPH + H+ | cytosol | 1.3.1.33 | cgc:Cyagr_2400 | -
chlorophyllide-a:NADP+ oxidoreductase | NADPH + H+ + Divinylprotochlorophyllide <=> NADP + Protochlorophyllide | cytosol | 1.3.1.75 | paa:Paes_1217 | -
CobT | Dimethylbenzimidazole + Nicotinate ribonucleotide <=> Niacin + H+ + alpha-Ribazole 5'-phosphate | cytosol | 2.4.2.21 | bpsa:BBU_1201 or acij:JS278_02436 or bpl:BURPS1106A_1037 | -
alpha-ribazole 5-phosphate phosphatase | alpha-Ribazole 5'-phosphate + H2O => alpha-Ribazole + Phosphate | cytosol | 3.1.3.73 | ppc:HMPREF9154_0578 or nal:B005_5448 or mit:OCO_46890 or sri:SELR_20680 | -
Ferroxidase, Iron Ii:Oxygen Oxidoreductase | O2 + 4 H+ + 4 Fe2+ <=> 4 fe3 + 2 H2O | cytosol | 1.16.3.1 | noo:FE634_09205 | -
RXN-10642 | UroporphyrinogenI + 4 H+ => CoproporphyrinogenI + 4 CO2 | cytosol | 4.1.1.37 | ppc:HMPREF9154_1801 or ppc:HMPREF9154_0837 | -
precorrin-8X methylmutase | Cobalt-precorrin 8 <=> H+ + Cobyrinate | cytosol | 5.4.1.2, 5.4.99.60 | ppc:HMPREF9154_1241 | -

Subsystem: Porphyrin and chlorophyll metabolism